A KEGG organism pathway
Organism: Imperialibacter sp. tig00000051 (Prokaryotes > Bacteria > Bacteroidota > Imperialibacter)
Genes are placed on KEGG's reference pathway by orthology. The organism may not use every step.
Only part of this genome's gene assignments is listed here.

[Reaction sequence 1 (genes listed for only part of it)]
1) D-Glyceraldehyde 3-phosphate + Pyruvate <=> 1-Deoxy-D-xylulose 5-phosphate. Pyruvate + D-Glyceraldehyde 3-phosphate <=> 1-Deoxy-D-xylulose 5-phosphate + CO2 (R05636, EC 2.2.1.7). Catalysed by 1-deoxy-D-xylulose-5-phosphate synthase: dxs (ACMVP2_08775).
2) 1-Deoxy-D-xylulose 5-phosphate => 2-C-Methyl-D-erythritol 4-phosphate. Reaction R05688.
3) 2-C-Methyl-D-erythritol 4-phosphate => 4-(Cytidine 5'-diphospho)-2-C-methyl-D-erythritol. Reaction R05633.
4) 4-(Cytidine 5'-diphospho)-2-C-methyl-D-erythritol => 2-Phospho-4-(cytidine 5'-diphospho)-2-C-methyl-D-erythritol. 4-(Cytidine 5'-diphospho)-2-C-methyl-D-erythritol + ATP <=> 2-Phospho-4-(cytidine 5'-diphospho)-2-C-methyl-D-erythritol + ADP (R05634, EC 2.7.1.148). Catalysed by 4-diphosphocytidyl-2-C-methyl-D-erythritol kinase: ispE (ACMVP2_00450).
5) 2-Phospho-4-(cytidine 5'-diphospho)-2-C-methyl-D-erythritol => 2-C-Methyl-D-erythritol 2,4-cyclodiphosphate. 2-Phospho-4-(cytidine 5'-diphospho)-2-C-methyl-D-erythritol <=> 2-C-Methyl-D-erythritol 2,4-cyclodiphosphate + CMP (R05637, EC 4.6.1.12). Catalysed by 2-C-methyl-D-erythritol 2,4-cyclodiphosphate synthase: ispF (ACMVP2_13015).
6) 2-C-Methyl-D-erythritol 2,4-cyclodiphosphate => 1-Hydroxy-2-methyl-2-butenyl 4-diphosphate. 2-C-Methyl-D-erythritol 2,4-cyclodiphosphate + 2 Reduced ferredoxin <=> 1-Hydroxy-2-methyl-2-butenyl 4-diphosphate + H2O + 2 Oxidized ferredoxin (R08689, EC 1.17.7.1). Catalysed by (E)-4-hydroxy-3-methylbut-2-enyl-diphosphate synthase: ispG (ACMVP2_28275). Alternatively: 1-Hydroxy-2-methyl-2-butenyl 4-diphosphate + H2O + Oxidized flavodoxin <=> 2-C-Methyl-D-erythritol 2,4-cyclodiphosphate + Reduced flavodoxin (R10859, EC 1.17.7.3). Catalysed by (E)-4-hydroxy-3-methylbut-2-enyl-diphosphate synthase: ispG.
7) 1-Hydroxy-2-methyl-2-butenyl 4-diphosphate => Isopentenyl diphosphate. Reaction R05884.
8) Isopentenyl diphosphate <=> Dimethylallyl diphosphate. Reaction R01123.

[Further reactions]
- Acetyl-CoA <=> Acetoacetyl-CoA. 2 Acetyl-CoA <=> CoA + Acetoacetyl-CoA (R00238, EC 2.3.1.9). Catalysed by acetyl-CoA C-acetyltransferase: ACMVP2_22520.

Name of this pathway: Terpenoid backbone biosynthesis - Imperialibacter sp. tig00000051
KEGG pathway imp00900
Class: Metabolism > Metabolism of terpenoids and polyketides
